Murein Biosynthesis in Herbaspirillum frisingense AA6
Subsystem of EMBL GEMs Herbaspirillum frisingense AA6, a genome-scale metabolic model of Herbaspirillum frisingense AA6. It holds 12 reactions and 10 genes.
The model file names no subsystems; reactions are grouped by the subsystem or pathway that their identifiers have in BiGG, VMH, KEGG or MetaCyc, so a group may be only a fragment of its pathway.

- N-Acetyl-D-mannosamine + H2O + Phosphoenolpyruvate → N-Acetylneuraminate + Phosphate in the cytosol. N-Acetylneuraminate pyruvate-lyase (EC 2.5.1.56), encoded by WP_079216961.1.
- H2O + Two linked disacharide pentapeptide and tripeptide murein units (uncrosslinked, middle of chain) → D-Alanine + Two linked disacharide tetrapeptide and tripeptide murein units (uncrosslinked, middle of chain) in the periplasm. Murein D,D-carboxypeptidase (murein5p3p) (periplasm) (EC 3.4.16.4), encoded by WP_079217946.1 or WP_079218810.1.
- 2 Undecaprenyl-diphospho-N-acetylmuramoyl-(N-acetylglucosamine)-L-ala-D-glu-meso-2,6-diaminopimeloyl-D-ala-D-ala [cytosol] → 2 H+ [cytosol] + 2 Undecaprenyl diphosphate [cytosol] + Two linked disacharide pentapeptide murein units (uncrosslinked, middle of chain) [periplasm]. Murein polymerizing transglycosylase, encoded by WP_079214515.1 or WP_079215855.1 or WP_079219311.1 or (WP_079214515.1 and WP_079215853.1) or (WP_079215853.1 and WP_079219311.1).
- Two linked disacharide pentapeptide murein units (uncrosslinked, middle of chain) → D-Alanine + Two disacharide linked murein units, pentapeptide crosslinked tetrapeptide (A2pm->D-ala) (middle of chain) in the periplasm. Murein crosslinking transpeptidase 1A:(A2pm->D-ala) (periplasm), encoded by WP_079217119.1 or WP_079217575.1 or WP_079219311.1.
- H2O + Two disacharide linked murein units, pentapeptide crosslinked tetrapeptide (A2pm->D-ala) (middle of chain) → D-Alanine + Two disacharide linked murein units, tetrapeptide corsslinked tetrapeptide (A2pm->D-ala) (middle of chain) in the periplasm. Murein D,D-carboxypeptidase (murein5px4p) (periplasm) (EC 3.4.16.4), encoded by WP_079217946.1 or WP_079218810.1.
- Two linked disacharide pentapeptide murein units (uncrosslinked, middle of chain) → D-Alanyl-D-alanine + Two disacharide linked murein units, pentapeptide corsslinked tripeptide (A2pm->A2pm) (middle of chain) in the periplasm. Murein crosslinking transpeptidase 1B:(A2pm->A2pm) (periplasm), encoded by WP_079219311.1.
- H2O + Two disacharide linked murein units, pentapeptide corsslinked tripeptide (A2pm->A2pm) (middle of chain) → D-Alanyl-D-alanine + Two disacharide linked murein units, tripeptide crosslinked tripeptide (A2pm->A2pm) (middle of chain) in the periplasm. Murein L,D-carboxypeptidase (murein5px3p) (periplasm) (EC 3.4.17.13), no gene assigned.
- H2O + Two linked disacharide pentapeptide murein units (uncrosslinked, middle of chain) → D-Alanine + Two linked disacharide pentapeptide and tetrapeptide murein units (uncrosslinked, middle of chain) in the periplasm. Murein D,D-carboxypeptidase (murein5p5p) (periplasm) (EC 3.4.16.4), encoded by WP_079217946.1 or WP_079218810.1.
- H2O + Two linked disacharide pentapeptide and tetrapeptide murein units (uncrosslinked, middle of chain) → D-Alanine + Two linked disacharide tetrapeptide murein units (uncrosslinked, middle of chain) in the periplasm. Murein D,D-carboxypeptidase (murein5p4p) (periplasm) (EC 3.4.16.4), encoded by WP_079217946.1 or WP_079218810.1.
- Undecaprenyl-diphospho-N-acetylmuramoyl-(N-acetylglucosamine)-L-ala-D-glu-meso-2,6-diaminopimeloyl-D-ala-D-ala [cytosol] + Two linked disacharide pentapeptide murein units (uncrosslinked, middle of chain) [periplasm] → H+ [cytosol] + Undecaprenyl diphosphate [cytosol] + Three linked disacharide pentapeptide murein units (uncrosslinked, middle of chain) [periplasm]. Murein polymerizing transglycosylase 2 (three linked units), encoded by WP_079214515.1 or WP_079217044.1 or WP_079219311.1 or (WP_079214515.1 and WP_079215853.1) or (WP_079215853.1 and WP_079219311.1).
- Three linked disacharide pentapeptide murein units (uncrosslinked, middle of chain) → 2 D-Alanine + Three disacharide linked murein units (pentapeptide crosslinked tetrapeptide (A2pm->D-ala) tetrapeptide corsslinked tetrapeptide (A2pm->D-ala)) (middle of chain) in the periplasm. Murein crosslinking transpeptidase 1A:(A2pm->D-ala) (periplasm), encoded by WP_079217119.1 or WP_079217575.1 or WP_079219311.1.
- H2O + Three disacharide linked murein units (pentapeptide crosslinked tetrapeptide (A2pm->D-ala) tetrapeptide corsslinked tetrapeptide (A2pm->D-ala)) (middle of chain) → D-Alanine + Three disacharide linked murein units (tetrapeptide crosslinked tetrapeptide (A2pm->D-ala) & tetrapeptide corsslinked tetrapeptide (A2pm->D-ala)) (middle of chain) in the periplasm. Murein D,D-carboxypeptidase (murein5px4px4p) (periplasm) (EC 3.4.16.4), encoded by WP_079217946.1 or WP_079218810.1.

Genes: WP_079216961.1, WP_079217119.1, WP_079217575.1, WP_079219311.1, WP_079217946.1, WP_079218810.1, WP_079214515.1, WP_079215855.1, WP_079215853.1, WP_079217044.1